Lj4g3v3061530 targets
Lotus japonicus, PlantRegMap

Method: promoter motif matches that lie in conserved elements or pass the FunTFBS conservation filter

Targets with a functional binding site (FunTFBS) (34):
Lj3g3v2576720, Lj6g3v1693530, Lj0g3v0110709, Lj3g3v1820650, Lj6g3v1887760, Lj4g3v1086110, Lj3g3v1831970, Lj1g3v4691510, Lj4g3v2754150, Lj2g3v0632440, Lj4g3v2378360, Lj6g3v1693520, Lj0g3v0356229, Lj1g3v0438940, Lj2g3v2540760, Lj2g3v1470860, Lj2g3v2972730, Lj0g3v0273829, Lj0g3v0129119, Lj0g3v0348909, Lj3g3v2026010, Lj4g3v2603940, Lj4g3v0073490, Lj4g3v0073510, Lj4g3v2754420,
Lj3g3v2185880, Lj6g3v1693540, Lj4g3v2754160, Lj4g3v0073500, Lj5g3v0931570, Lj2g3v1470850, Lj4g3v2754180, Lj1g3v4275450, Lj0g3v0254479

Targets with a motif in a conserved element (127):
Lj0g3v0050439, Lj0g3v0050449, Lj0g3v0064829, Lj0g3v0106759, Lj0g3v0130089, Lj0g3v0131649, Lj0g3v0139129, Lj0g3v0171999, Lj0g3v0174939, Lj0g3v0186809, Lj0g3v0207759, Lj0g3v0246679, Lj0g3v0258709, Lj0g3v0279619, Lj0g3v0289099, Lj0g3v0289969, Lj0g3v0290609, Lj0g3v0293599, Lj0g3v0293609, Lj0g3v0294459, Lj0g3v0295529, Lj0g3v0295779, Lj0g3v0297189, Lj0g3v0299039, Lj0g3v0300669,
Lj0g3v0301139, Lj0g3v0301389, Lj0g3v0301619, Lj0g3v0301889, Lj0g3v0305089, Lj0g3v0307169, Lj0g3v0307289, Lj0g3v0307749, Lj0g3v0309829, Lj0g3v0312069, Lj0g3v0312259, Lj0g3v0314129, Lj0g3v0314539, Lj0g3v0316069, Lj0g3v0316419, Lj0g3v0317619, Lj0g3v0319109, Lj0g3v0319849, Lj0g3v0320009, Lj0g3v0321459, Lj0g3v0324429, Lj0g3v0324979, Lj0g3v0328129, Lj0g3v0328149, Lj0g3v0328169,
Lj0g3v0328489, Lj0g3v0332469, Lj0g3v0334569, Lj0g3v0335689, Lj0g3v0335819, Lj0g3v0336529, Lj0g3v0337069, Lj0g3v0337199, Lj0g3v0338469, Lj0g3v0339329, Lj0g3v0339349, Lj0g3v0344629, Lj0g3v0345549, Lj0g3v0345719, Lj0g3v0347459, Lj0g3v0349349, Lj0g3v0350369, Lj0g3v0350639, Lj0g3v0350949, Lj0g3v0351719, Lj0g3v0354359, Lj0g3v0354839, Lj0g3v0355699, Lj0g3v0355899, Lj0g3v0356179,
Lj0g3v0358539, Lj0g3v0359839, Lj0g3v0359959, Lj0g3v0360199, Lj0g3v0360869, Lj0g3v0361029, Lj0g3v0362829, Lj1g3v0984550, Lj1g3v2896060, Lj1g3v3090470, Lj1g3v3330430, Lj1g3v3440170, Lj1g3v3440180, Lj1g3v3902600, Lj1g3v4340050, Lj1g3v4729320, Lj1g3v4741430, Lj1g3v4807580, Lj1g3v4931740, Lj2g3v0636050, Lj2g3v0915040, Lj2g3v0921580, Lj2g3v1471910, Lj2g3v1510870, Lj2g3v1904530,
Lj2g3v1904560, Lj2g3v2014150, Lj2g3v2277510, Lj2g3v3337530, Lj2g3v3337540, Lj3g3v0306920, Lj3g3v0306930, Lj3g3v0306950, Lj3g3v0463670, Lj3g3v2309740, Lj4g3v0119580, Lj4g3v1214970, Lj4g3v1214990, Lj4g3v2192520, Lj4g3v2400500, Lj4g3v2539390, Lj4g3v2575010, Lj4g3v2786890, Lj4g3v2951030, Lj5g3v0455900, Lj5g3v1499390, Lj5g3v1628990, Lj5g3v2057450, Lj6g3v0156180, Lj6g3v0215830,
Lj6g3v1826370, Ljchlorog3v0000320
